A KEGG organism pathway
Organism: Ruania suaedae (Prokaryotes > Bacteria > Actinomycetota > Ruania)
Projected from a reference pathway through KEGG orthologs, so not all of it need apply to this organism.

Genes:
- LQF12_11900: amino acid racemase [K01779; EC 5.1.1.13]

This pathway is Nonribosomal peptide structures - Ruania suaedae.
KEGG pathway rsua01054
Class: Metabolism > Metabolism of terpenoids and polyketides
